Ligand: npvf
Organism: Danio rerio

Receptors in cell-cell communication lists:
npffr1: listed by CellChatDB; NPVF signalling; secreted signaling; PMID 29106375
npffr1l2: listed by ConnectomeDB2025; inferred from the human pair; PMID 11481330
npffr2a: listed by ConnectomeDB2025; inferred from the human pair; PMID 11481330
npffr2b: listed by CellChatDB; NPVF signalling; secreted signaling; PMID 29106375